Steroid biosynthesis in Zygosaccharomyces rouxii (part 1 of 2)
Subsystem of ecModel_batch (Yeast-Species-GEMs, ec_Zygosaccharomyces_rouxii_GEM), a genome-scale metabolic model of Zygosaccharomyces rouxii. It holds 227 reactions and 21 genes.

1. C-4 methyl sterol oxidase, EC 1.14.13.72
   4alpha-methylzymosterol + H+ + NADPH + oxygen → H2O + NADP(+) + zymosterol intermediate 1a  (cytoplasm)
   Genes: C5DRE2_ZYGRC or C5DRE2_ZYGRC

2. C-3 sterol dehydrogenase, EC 1.1.1.170
   NADP(+) + zymosterol intermediate 1c → CO2 + H+ + NADPH + zymosterol intermediate 2  (cytoplasm)
   Genes: C5E084_ZYGRC

3. C-4 methyl sterol oxidase, EC 1.14.13.72
   H+ + NADPH + oxygen + zymosterol intermediate 1a → 2 H2O + NADP(+) + zymosterol intermediate 1b  (cytoplasm)
   Genes: C5DRE2_ZYGRC or C5DRE2_ZYGRC

4. C-4 methyl sterol oxidase, EC 1.14.13.72
   H+ + NADPH + oxygen + zymosterol intermediate 1b → H2O + NADP(+) + zymosterol intermediate 1c  (cytoplasm)
   Genes: C5DRE2_ZYGRC or C5DRE2_ZYGRC

5. C-5 sterol desaturase, EC 1.14.19.20
   episterol + H+ + NADPH + oxygen → ergosta-5,7,24(28)-trien-3beta-ol + 2 H2O + NADP(+)  (cytoplasm)
   Genes: C5DX93_ZYGRC

6. C-22 sterol desaturase (NADP), EC 1.14.19.41
   ergosta-5,7,24(28)-trien-3beta-ol + H+ + NADPH + oxygen → ergosta-5,7,22,24(28)-tetraen-3beta-ol + 2 H2O + NADP(+)  (cytoplasm)
   Genes: C5E4H6_ZYGRC

7. C-s24 sterol reductase, EC 1.3.1.71
   ergosta-5,7,22,24(28)-tetraen-3beta-ol + H+ + NADPH → ergosterol + NADP(+)  (endoplasmic reticulum)
   Genes: C5E068_ZYGRC

8. squalene epoxidase (NAD), EC 1.14.14.17
   H+ + NADH + oxygen + squalene → (S)-2,3-epoxysqualene + H2O + NAD  (endoplasmic reticulum)
   Genes: C5DRS7_ZYGRC

9. squalene epoxidase (NADP), EC 1.14.14.17
   H+ + NADPH + oxygen + squalene → (S)-2,3-epoxysqualene + H2O + NADP(+)  (endoplasmic reticulum)
   Genes: C5DRS7_ZYGRC

10. squalene synthase, EC 2.5.1.21
   2 farnesyl diphosphate + H+ + NADPH → 2 diphosphate + NADP(+) + squalene  (cytoplasm)
   Genes: C5DP71_ZYGRC

11. diacylglycerol acyltransferase (1-16:0, 2-16:1, 3-16:0), ER membrane, EC 2.3.1.20, 2.3.1.22, 2.3.1.26
   palmitoyl-CoA + diglyceride (1-16:0, 2-16:1) → CoA + triglyceride (1-16:0, 2-16:1, 3-16:0)  (endoplasmic reticulum membrane)
   Genes: C5DVR1_ZYGRC or C5DXS1_ZYGRC

12. diacylglycerol acyltransferase (1-16:0, 2-18:1, 3-16:0), ER membrane, EC 2.3.1.20, 2.3.1.22, 2.3.1.26
   palmitoyl-CoA + diglyceride (1-16:0, 2-18:1) → CoA + triglyceride (1-16:0, 2-18:1, 3-16:0)  (endoplasmic reticulum membrane)
   Genes: C5DVR1_ZYGRC or C5DXS1_ZYGRC

13. diacylglycerol acyltransferase (1-16:1, 2-16:1, 3-16:0), ER membrane, EC 2.3.1.20, 2.3.1.22, 2.3.1.26
   palmitoyl-CoA + diglyceride (1-16:1, 2-16:1) → CoA + triglyceride (1-16:1, 2-16:1, 3-16:0)  (endoplasmic reticulum membrane)
   Genes: C5DVR1_ZYGRC or C5DXS1_ZYGRC

14. diacylglycerol acyltransferase (1-16:1, 2-18:1, 3-16:0), ER membrane, EC 2.3.1.20, 2.3.1.22, 2.3.1.26
   palmitoyl-CoA + diglyceride (1-16:1, 2-18:1) → CoA + triglyceride (1-16:1, 2-18:1, 3-16:0)  (endoplasmic reticulum membrane)
   Genes: C5DVR1_ZYGRC or C5DXS1_ZYGRC

15. diacylglycerol acyltransferase (1-18:0, 2-16:1, 3-16:0), ER membrane, EC 2.3.1.20, 2.3.1.22, 2.3.1.26
   palmitoyl-CoA + diglyceride (1-18:0, 2-16:1) → CoA + triglyceride (1-18:0, 2-16:1, 3-16:0)  (endoplasmic reticulum membrane)
   Genes: C5DVR1_ZYGRC or C5DXS1_ZYGRC

16. diacylglycerol acyltransferase (1-18:0, 2-18:1, 3-16:0), ER membrane, EC 2.3.1.20, 2.3.1.22, 2.3.1.26
   palmitoyl-CoA + diglyceride (1-18:0, 2-18:1) → CoA + triglyceride (1-18:0, 2-18:1, 3-16:0)  (endoplasmic reticulum membrane)
   Genes: C5DVR1_ZYGRC or C5DXS1_ZYGRC

17. diacylglycerol acyltransferase (1-18:1, 2-16:1, 3-16:0), ER membrane, EC 2.3.1.20, 2.3.1.22, 2.3.1.26
   palmitoyl-CoA + diglyceride (1-18:1, 2-16:1) → CoA + triglyceride (1-18:1, 2-16:1, 3-16:0)  (endoplasmic reticulum membrane)
   Genes: C5DVR1_ZYGRC or C5DXS1_ZYGRC

18. diacylglycerol acyltransferase (1-18:1, 2-18:1, 3-16:0), ER membrane, EC 2.3.1.20, 2.3.1.22, 2.3.1.26
   palmitoyl-CoA + diglyceride (1-18:1, 2-18:1) → CoA + triglyceride (1-18:1, 2-18:1, 3-16:0)  (endoplasmic reticulum membrane)
   Genes: C5DVR1_ZYGRC or C5DXS1_ZYGRC

19. diacylglycerol acyltransferase (1-16:0, 2-16:1, 3-18:0), ER membrane, EC 2.3.1.20, 2.3.1.22, 2.3.1.26
   stearoyl-CoA + diglyceride (1-16:0, 2-16:1) → CoA + triglyceride (1-16:0, 2-16:1, 3-18:0)  (endoplasmic reticulum membrane)
   Genes: C5DVR1_ZYGRC or C5DXS1_ZYGRC

20. diacylglycerol acyltransferase (1-16:0, 2-18:1, 3-18:0), ER membrane, EC 2.3.1.20, 2.3.1.22, 2.3.1.26
   stearoyl-CoA + diglyceride (1-16:0, 2-18:1) → CoA + triglyceride (1-16:0, 2-18:1, 3-18:0)  (endoplasmic reticulum membrane)
   Genes: C5DVR1_ZYGRC or C5DXS1_ZYGRC

21. diacylglycerol acyltransferase (1-16:1, 2-16:1, 3-18:0), ER membrane, EC 2.3.1.20, 2.3.1.22, 2.3.1.26
   stearoyl-CoA + diglyceride (1-16:1, 2-16:1) → CoA + triglyceride (1-16:1, 2-16:1, 3-18:0)  (endoplasmic reticulum membrane)
   Genes: C5DVR1_ZYGRC or C5DXS1_ZYGRC

22. diacylglycerol acyltransferase (1-16:1, 2-18:1, 3-18:0), ER membrane, EC 2.3.1.20, 2.3.1.22, 2.3.1.26
   stearoyl-CoA + diglyceride (1-16:1, 2-18:1) → CoA + triglyceride (1-16:1, 2-18:1, 3-18:0)  (endoplasmic reticulum membrane)
   Genes: C5DVR1_ZYGRC or C5DXS1_ZYGRC

23. diacylglycerol acyltransferase (1-18:0, 2-16:1, 3-18:0), ER membrane, EC 2.3.1.20, 2.3.1.22, 2.3.1.26
   stearoyl-CoA + diglyceride (1-18:0, 2-16:1) → CoA + triglyceride (1-18:0, 2-16:1, 3-18:0)  (endoplasmic reticulum membrane)
   Genes: C5DVR1_ZYGRC or C5DXS1_ZYGRC

24. diacylglycerol acyltransferase (1-18:0, 2-18:1, 3-18:0), ER membrane, EC 2.3.1.20, 2.3.1.22, 2.3.1.26
   stearoyl-CoA + diglyceride (1-18:0, 2-18:1) → CoA + triglyceride (1-18:0, 2-18:1, 3-18:0)  (endoplasmic reticulum membrane)
   Genes: C5DVR1_ZYGRC or C5DXS1_ZYGRC

25. diacylglycerol acyltransferase (1-18:1, 2-16:1, 3-18:0), ER membrane, EC 2.3.1.20, 2.3.1.22, 2.3.1.26
   stearoyl-CoA + diglyceride (1-18:1, 2-16:1) → CoA + triglyceride (1-18:1, 2-16:1, 3-18:0)  (endoplasmic reticulum membrane)
   Genes: C5DVR1_ZYGRC or C5DXS1_ZYGRC

26. diacylglycerol acyltransferase (1-18:1, 2-18:1, 3-18:0), ER membrane, EC 2.3.1.20, 2.3.1.22, 2.3.1.26
   stearoyl-CoA + diglyceride (1-18:1, 2-18:1) → CoA + triglyceride (1-18:1, 2-18:1, 3-18:0)  (endoplasmic reticulum membrane)
   Genes: C5DVR1_ZYGRC or C5DXS1_ZYGRC

27. ergosteryl ester hydrolase (16:1), lipid particle, EC 3.1.1.13
   ergosteryl palmitoleate + H2O → ergosterol + H+ + palmitoleate  (lipid particle)
   Genes: C5E1E4_ZYGRC or ZYRO0B10472g

28. ergosteryl ester hydrolase (18:1), lipid particle, EC 3.1.1.13
   H2O + ergosteryl oleate → ergosterol + H+ + oleate  (lipid particle)
   Genes: C5E1E4_ZYGRC or ZYRO0B10472g

29. lanosterol synthase (No1)
   (S)-2,3-epoxysqualene + 7.6947e-07 prot_C5DVX4 → lanosterol  (cytoplasm)
   Genes: C5DVX4_ZYGRC

30. cytochrome P450 lanosterol 14-alpha-demethylase (NADP), EC 1.14.13.70, 1.6.2.4
   2 H+ + lanosterol + 3 NADPH + 3 oxygen → 4,4-dimethyl-5alpha-cholesta-8,14,24-trien-3beta-ol + formate + 4 H2O + 3 NADP(+)  (cytoplasm)
   Genes: C5DWE0_ZYGRC and C5E0Y2_ZYGRC

31. C-14 sterol reductase, EC 1.3.1.70
   4,4-dimethyl-5alpha-cholesta-8,14,24-trien-3beta-ol + H+ + NADPH → 14-demethyllanosterol + NADP(+)  (cytoplasm)
   Genes: C5DRA2_ZYGRC

32. C-4 sterol methyl oxidase (4,4-dimethylzymosterol), EC 1.14.13.72
   14-demethyllanosterol + 3 H+ + 3 NADPH + 3 oxygen → 4beta-methylzymosterol-4alpha-carboxylic acid + 4 H2O + 3 NADP(+)  (cytoplasm)
   Genes: C5DRE2_ZYGRC or C5DRE2_ZYGRC

33. C-3 sterol dehydrogenase (4-methylzymosterol), EC 1.1.1.170
   4beta-methylzymosterol-4alpha-carboxylic acid + NAD → 3-dehydro-4-methylzymosterol + CO2 + H+ + NADH  (cytoplasm)
   Genes: C5E084_ZYGRC

34. S-adenosyl-methionine delta-24-sterol-c-methyltransferase (No1)
   S-adenosyl-L-methionine + zymosterol + 0.025253 prot_C5DW78 → fecosterol + H+ + S-adenosyl-L-homocysteine  (cytoplasm)
   Genes: C5DW78_ZYGRC

35. 1-acyl-sn-glycerol-3-phosphate acyltransferase (1-16:0, 2-18:1), lipid particle (arm)
   oleoyl-CoA + 1-acyl-sn-glycerol 3-phosphate (16:0) → pmet_r_2340  (lipid particle)
   Genes: C5DRC3_ZYGRC or C5E0P4_ZYGRC

36. 1-acyl-sn-glycerol-3-phosphate acyltransferase (1-16:0, 2-18:1), lipid particle (No1)
   0.0037037 prot_C5DRC3 [cytoplasm] + pmet_r_2340 [lipid particle] → CoA [lipid particle] + phosphatidate (1-16:0, 2-18:1) [lipid particle]
   Genes: C5DRC3_ZYGRC

37. 1-acyl-sn-glycerol-3-phosphate acyltransferase (1-16:0, 2-18:1), lipid particle (No2)
   pmet_r_2340 [lipid particle] + 0.00015579 prot_C5E0P4 [cytoplasm] → CoA [lipid particle] + phosphatidate (1-16:0, 2-18:1) [lipid particle]
   Genes: C5E0P4_ZYGRC

38. 1-acyl-sn-glycerol-3-phosphate acyltransferase (1-16:1, 2-18:1), lipid particle (arm)
   oleoyl-CoA + 1-acyl-sn-glycerol 3-phosphate (16:1) → pmet_r_2341  (lipid particle)
   Genes: C5DRC3_ZYGRC or C5E0P4_ZYGRC

39. 1-acyl-sn-glycerol-3-phosphate acyltransferase (1-16:1, 2-18:1), lipid particle (No1)
   0.0037037 prot_C5DRC3 [cytoplasm] + pmet_r_2341 [lipid particle] → CoA [lipid particle] + phosphatidate (1-16:1, 2-18:1) [lipid particle]
   Genes: C5DRC3_ZYGRC

40. 1-acyl-sn-glycerol-3-phosphate acyltransferase (1-16:1, 2-18:1), lipid particle (No2)
   0.00015579 prot_C5E0P4 [cytoplasm] + pmet_r_2341 [lipid particle] → CoA [lipid particle] + phosphatidate (1-16:1, 2-18:1) [lipid particle]
   Genes: C5E0P4_ZYGRC

41. 1-acyl-sn-glycerol-3-phosphate acyltransferase (1-18:0, 2-18:1), lipid particle (arm)
   oleoyl-CoA + 1-acyl-sn-glycerol 3-phosphate (18:0) → pmet_r_2342  (lipid particle)
   Genes: C5DRC3_ZYGRC or C5E0P4_ZYGRC

42. 1-acyl-sn-glycerol-3-phosphate acyltransferase (1-18:0, 2-18:1), lipid particle (No1)
   0.0037037 prot_C5DRC3 [cytoplasm] + pmet_r_2342 [lipid particle] → CoA [lipid particle] + phosphatidate (1-18:0, 2-18:1) [lipid particle]
   Genes: C5DRC3_ZYGRC

43. 1-acyl-sn-glycerol-3-phosphate acyltransferase (1-18:0, 2-18:1), lipid particle (No2)
   0.00015579 prot_C5E0P4 [cytoplasm] + pmet_r_2342 [lipid particle] → CoA [lipid particle] + phosphatidate (1-18:0, 2-18:1) [lipid particle]
   Genes: C5E0P4_ZYGRC

44. 1-acyl-sn-glycerol-3-phosphate acyltransferase (1-18:1, 2-18:1), lipid particle (arm)
   oleoyl-CoA + 1-acyl-sn-glycerol 3-phosphate (18:1) → pmet_r_2343  (lipid particle)
   Genes: C5DRC3_ZYGRC or C5E0P4_ZYGRC

45. 1-acyl-sn-glycerol-3-phosphate acyltransferase (1-18:1, 2-18:1), lipid particle (No1)
   0.0037037 prot_C5DRC3 [cytoplasm] + pmet_r_2343 [lipid particle] → CoA [lipid particle] + phosphatidate (1-18:1, 2-18:1) [lipid particle]
   Genes: C5DRC3_ZYGRC

46. 1-acyl-sn-glycerol-3-phosphate acyltransferase (1-18:1, 2-18:1), lipid particle (No2)
   0.00015579 prot_C5E0P4 [cytoplasm] + pmet_r_2343 [lipid particle] → CoA [lipid particle] + phosphatidate (1-18:1, 2-18:1) [lipid particle]
   Genes: C5E0P4_ZYGRC

47. TAG lipase (1-16:0, 2-16:1, 3-16:0), lipid particle (arm)
   triglyceride (1-16:0, 2-16:1, 3-16:0) + H2O → pmet_r_3264  (lipid particle)
   Genes: C5DXZ7_ZYGRC or C5E0P4_ZYGRC or C5DSL5_ZYGRC or C5DVP4_ZYGRC

48. TAG lipase (1-16:0, 2-16:1, 3-16:0), lipid particle (No1)
   pmet_r_3264 [lipid particle] + 0.00015579 prot_C5DXZ7 [cytoplasm] → H+ [lipid particle] + palmitate [lipid particle] + diglyceride (1-16:0, 2-16:1) [lipid particle]
   Genes: C5DXZ7_ZYGRC

49. TAG lipase (1-16:0, 2-16:1, 3-16:0), lipid particle (No2)
   0.00015579 prot_C5E0P4 [cytoplasm] + pmet_r_3264 [lipid particle] → H+ [lipid particle] + palmitate [lipid particle] + diglyceride (1-16:0, 2-16:1) [lipid particle]
   Genes: C5E0P4_ZYGRC

50. TAG lipase (1-16:0, 2-16:1, 3-16:0), lipid particle (No3)
   pmet_r_3264 [lipid particle] + 0.00015579 prot_C5DSL5 [cytoplasm] → H+ [lipid particle] + palmitate [lipid particle] + diglyceride (1-16:0, 2-16:1) [lipid particle]
   Genes: C5DSL5_ZYGRC

51. TAG lipase (1-16:0, 2-16:1, 3-16:0), lipid particle (No4)
   pmet_r_3264 [lipid particle] + 0.00015579 prot_C5DVP4 [cytoplasm] → H+ [lipid particle] + palmitate [lipid particle] + diglyceride (1-16:0, 2-16:1) [lipid particle]
   Genes: C5DVP4_ZYGRC

52. TAG lipase (1-16:0, 2-16:1, 3-16:1), lipid particle (arm)
   triglyceride (1-16:0, 2-16:1, 3-16:1) + H2O → pmet_r_3265  (lipid particle)
   Genes: C5DXZ7_ZYGRC or C5E0P4_ZYGRC or C5DSL5_ZYGRC

53. TAG lipase (1-16:0, 2-16:1, 3-16:1), lipid particle (No1)
   0.00015579 prot_C5DXZ7 [cytoplasm] + pmet_r_3265 [lipid particle] → H+ [lipid particle] + palmitoleate [lipid particle] + diglyceride (1-16:0, 2-16:1) [lipid particle]
   Genes: C5DXZ7_ZYGRC

54. TAG lipase (1-16:0, 2-16:1, 3-16:1), lipid particle (No2)
   0.00015579 prot_C5E0P4 [cytoplasm] + pmet_r_3265 [lipid particle] → H+ [lipid particle] + palmitoleate [lipid particle] + diglyceride (1-16:0, 2-16:1) [lipid particle]
   Genes: C5E0P4_ZYGRC

55. TAG lipase (1-16:0, 2-16:1, 3-16:1), lipid particle (No3)
   0.00015579 prot_C5DSL5 [cytoplasm] + pmet_r_3265 [lipid particle] → H+ [lipid particle] + palmitoleate [lipid particle] + diglyceride (1-16:0, 2-16:1) [lipid particle]
   Genes: C5DSL5_ZYGRC

56. TAG lipase (1-16:0, 2-16:1, 3-18:0), lipid particle (arm)
   triglyceride (1-16:0, 2-16:1, 3-18:0) + H2O → pmet_r_3266  (lipid particle)
   Genes: C5DXZ7_ZYGRC or C5E0P4_ZYGRC or C5DSL5_ZYGRC

57. TAG lipase (1-16:0, 2-16:1, 3-18:0), lipid particle (No1)
   0.00015579 prot_C5DXZ7 [cytoplasm] + pmet_r_3266 [lipid particle] → H+ [lipid particle] + stearate [lipid particle] + diglyceride (1-16:0, 2-16:1) [lipid particle]
   Genes: C5DXZ7_ZYGRC

58. TAG lipase (1-16:0, 2-16:1, 3-18:0), lipid particle (No2)
   0.00015579 prot_C5E0P4 [cytoplasm] + pmet_r_3266 [lipid particle] → H+ [lipid particle] + stearate [lipid particle] + diglyceride (1-16:0, 2-16:1) [lipid particle]
   Genes: C5E0P4_ZYGRC

59. TAG lipase (1-16:0, 2-16:1, 3-18:0), lipid particle (No3)
   0.00015579 prot_C5DSL5 [cytoplasm] + pmet_r_3266 [lipid particle] → H+ [lipid particle] + stearate [lipid particle] + diglyceride (1-16:0, 2-16:1) [lipid particle]
   Genes: C5DSL5_ZYGRC

60. TAG lipase (1-16:0, 2-16:1, 3-18:1), lipid particle (arm)
   triglyceride (1-16:0, 2-16:1, 3-18:1) + H2O → pmet_r_3267  (lipid particle)
   Genes: C5DXZ7_ZYGRC or C5E0P4_ZYGRC or C5DSL5_ZYGRC

61. TAG lipase (1-16:0, 2-16:1, 3-18:1), lipid particle (No1)
   0.00015579 prot_C5DXZ7 [cytoplasm] + pmet_r_3267 [lipid particle] → H+ [lipid particle] + oleate [lipid particle] + diglyceride (1-16:0, 2-16:1) [lipid particle]
   Genes: C5DXZ7_ZYGRC

62. TAG lipase (1-16:0, 2-16:1, 3-18:1), lipid particle (No2)
   0.00015579 prot_C5E0P4 [cytoplasm] + pmet_r_3267 [lipid particle] → H+ [lipid particle] + oleate [lipid particle] + diglyceride (1-16:0, 2-16:1) [lipid particle]
   Genes: C5E0P4_ZYGRC

63. TAG lipase (1-16:0, 2-16:1, 3-18:1), lipid particle (No3)
   0.00015579 prot_C5DSL5 [cytoplasm] + pmet_r_3267 [lipid particle] → H+ [lipid particle] + oleate [lipid particle] + diglyceride (1-16:0, 2-16:1) [lipid particle]
   Genes: C5DSL5_ZYGRC

64. TAG lipase (1-16:1, 2-16:1, 3-16:0), lipid particle (arm)
   triglyceride (1-16:1, 2-16:1, 3-16:0) + H2O → pmet_r_3268  (lipid particle)
   Genes: C5DXZ7_ZYGRC or C5E0P4_ZYGRC or C5DSL5_ZYGRC

65. TAG lipase (1-16:1, 2-16:1, 3-16:0), lipid particle (No1)
   0.00015579 prot_C5DXZ7 [cytoplasm] + pmet_r_3268 [lipid particle] → H+ [lipid particle] + palmitate [lipid particle] + diglyceride (1-16:1, 2-16:1) [lipid particle]
   Genes: C5DXZ7_ZYGRC

66. TAG lipase (1-16:1, 2-16:1, 3-16:0), lipid particle (No2)
   0.00015579 prot_C5E0P4 [cytoplasm] + pmet_r_3268 [lipid particle] → H+ [lipid particle] + palmitate [lipid particle] + diglyceride (1-16:1, 2-16:1) [lipid particle]
   Genes: C5E0P4_ZYGRC

67. TAG lipase (1-16:1, 2-16:1, 3-16:0), lipid particle (No3)
   0.00015579 prot_C5DSL5 [cytoplasm] + pmet_r_3268 [lipid particle] → H+ [lipid particle] + palmitate [lipid particle] + diglyceride (1-16:1, 2-16:1) [lipid particle]
   Genes: C5DSL5_ZYGRC

68. TAG lipase (1-16:1, 2-16:1, 3-16:1), lipid particle (arm)
   triglyceride (1-16:1, 2-16:1, 3-16:1) + H2O → pmet_r_3269  (lipid particle)
   Genes: C5DXZ7_ZYGRC or C5E0P4_ZYGRC or C5DSL5_ZYGRC

69. TAG lipase (1-16:1, 2-16:1, 3-16:1), lipid particle (No1)
   0.00015579 prot_C5DXZ7 [cytoplasm] + pmet_r_3269 [lipid particle] → H+ [lipid particle] + palmitoleate [lipid particle] + diglyceride (1-16:1, 2-16:1) [lipid particle]
   Genes: C5DXZ7_ZYGRC

70. TAG lipase (1-16:1, 2-16:1, 3-16:1), lipid particle (No2)
   0.00015579 prot_C5E0P4 [cytoplasm] + pmet_r_3269 [lipid particle] → H+ [lipid particle] + palmitoleate [lipid particle] + diglyceride (1-16:1, 2-16:1) [lipid particle]
   Genes: C5E0P4_ZYGRC

71. TAG lipase (1-16:1, 2-16:1, 3-16:1), lipid particle (No3)
   0.00015579 prot_C5DSL5 [cytoplasm] + pmet_r_3269 [lipid particle] → H+ [lipid particle] + palmitoleate [lipid particle] + diglyceride (1-16:1, 2-16:1) [lipid particle]
   Genes: C5DSL5_ZYGRC

72. TAG lipase (1-16:1, 2-16:1, 3-18:0), lipid particle (arm)
   triglyceride (1-16:1, 2-16:1, 3-18:0) + H2O → pmet_r_3270  (lipid particle)
   Genes: C5DXZ7_ZYGRC or C5E0P4_ZYGRC or C5DSL5_ZYGRC

73. TAG lipase (1-16:1, 2-16:1, 3-18:0), lipid particle (No1)
   0.00015579 prot_C5DXZ7 [cytoplasm] + pmet_r_3270 [lipid particle] → H+ [lipid particle] + stearate [lipid particle] + diglyceride (1-16:1, 2-16:1) [lipid particle]
   Genes: C5DXZ7_ZYGRC

74. TAG lipase (1-16:1, 2-16:1, 3-18:0), lipid particle (No2)
   0.00015579 prot_C5E0P4 [cytoplasm] + pmet_r_3270 [lipid particle] → H+ [lipid particle] + stearate [lipid particle] + diglyceride (1-16:1, 2-16:1) [lipid particle]
   Genes: C5E0P4_ZYGRC

75. TAG lipase (1-16:1, 2-16:1, 3-18:0), lipid particle (No3)
   0.00015579 prot_C5DSL5 [cytoplasm] + pmet_r_3270 [lipid particle] → H+ [lipid particle] + stearate [lipid particle] + diglyceride (1-16:1, 2-16:1) [lipid particle]
   Genes: C5DSL5_ZYGRC

76. TAG lipase (1-16:1, 2-16:1, 3-18:1), lipid particle (arm)
   triglyceride (1-16:1, 2-16:1, 3-18:1) + H2O → pmet_r_3271  (lipid particle)
   Genes: C5DXZ7_ZYGRC or C5E0P4_ZYGRC or C5DSL5_ZYGRC

77. TAG lipase (1-16:1, 2-16:1, 3-18:1), lipid particle (No1)
   0.00015579 prot_C5DXZ7 [cytoplasm] + pmet_r_3271 [lipid particle] → H+ [lipid particle] + oleate [lipid particle] + diglyceride (1-16:1, 2-16:1) [lipid particle]
   Genes: C5DXZ7_ZYGRC

78. TAG lipase (1-16:1, 2-16:1, 3-18:1), lipid particle (No2)
   0.00015579 prot_C5E0P4 [cytoplasm] + pmet_r_3271 [lipid particle] → H+ [lipid particle] + oleate [lipid particle] + diglyceride (1-16:1, 2-16:1) [lipid particle]
   Genes: C5E0P4_ZYGRC

79. TAG lipase (1-16:1, 2-16:1, 3-18:1), lipid particle (No3)
   0.00015579 prot_C5DSL5 [cytoplasm] + pmet_r_3271 [lipid particle] → H+ [lipid particle] + oleate [lipid particle] + diglyceride (1-16:1, 2-16:1) [lipid particle]
   Genes: C5DSL5_ZYGRC

80. TAG lipase (1-18:0, 2-16:1, 3-16:0), lipid particle (arm)
   triglyceride (1-18:0, 2-16:1, 3-16:0) + H2O → pmet_r_3272  (lipid particle)
   Genes: C5DXZ7_ZYGRC or C5E0P4_ZYGRC or C5DSL5_ZYGRC

81. TAG lipase (1-18:0, 2-16:1, 3-16:0), lipid particle (No1)
   0.00015579 prot_C5DXZ7 [cytoplasm] + pmet_r_3272 [lipid particle] → H+ [lipid particle] + palmitate [lipid particle] + diglyceride (1-18:0, 2-16:1) [lipid particle]
   Genes: C5DXZ7_ZYGRC

82. TAG lipase (1-18:0, 2-16:1, 3-16:0), lipid particle (No2)
   0.00015579 prot_C5E0P4 [cytoplasm] + pmet_r_3272 [lipid particle] → H+ [lipid particle] + palmitate [lipid particle] + diglyceride (1-18:0, 2-16:1) [lipid particle]
   Genes: C5E0P4_ZYGRC

83. TAG lipase (1-18:0, 2-16:1, 3-16:0), lipid particle (No3)
   0.00015579 prot_C5DSL5 [cytoplasm] + pmet_r_3272 [lipid particle] → H+ [lipid particle] + palmitate [lipid particle] + diglyceride (1-18:0, 2-16:1) [lipid particle]
   Genes: C5DSL5_ZYGRC

84. TAG lipase (1-18:0, 2-16:1, 3-16:1), lipid particle (arm)
   triglyceride (1-18:0, 2-16:1, 3-16:1) + H2O → pmet_r_3273  (lipid particle)
   Genes: C5DXZ7_ZYGRC or C5E0P4_ZYGRC or C5DSL5_ZYGRC

85. TAG lipase (1-18:0, 2-16:1, 3-16:1), lipid particle (No1)
   0.00015579 prot_C5DXZ7 [cytoplasm] + pmet_r_3273 [lipid particle] → H+ [lipid particle] + palmitoleate [lipid particle] + diglyceride (1-18:0, 2-16:1) [lipid particle]
   Genes: C5DXZ7_ZYGRC

86. TAG lipase (1-18:0, 2-16:1, 3-16:1), lipid particle (No2)
   0.00015579 prot_C5E0P4 [cytoplasm] + pmet_r_3273 [lipid particle] → H+ [lipid particle] + palmitoleate [lipid particle] + diglyceride (1-18:0, 2-16:1) [lipid particle]
   Genes: C5E0P4_ZYGRC

87. TAG lipase (1-18:0, 2-16:1, 3-16:1), lipid particle (No3)
   0.00015579 prot_C5DSL5 [cytoplasm] + pmet_r_3273 [lipid particle] → H+ [lipid particle] + palmitoleate [lipid particle] + diglyceride (1-18:0, 2-16:1) [lipid particle]
   Genes: C5DSL5_ZYGRC

88. TAG lipase (1-18:0, 2-16:1, 3-18:0), lipid particle (arm)
   triglyceride (1-18:0, 2-16:1, 3-18:0) + H2O → pmet_r_3274  (lipid particle)
   Genes: C5DXZ7_ZYGRC or C5E0P4_ZYGRC or C5DSL5_ZYGRC

89. TAG lipase (1-18:0, 2-16:1, 3-18:0), lipid particle (No1)
   0.00015579 prot_C5DXZ7 [cytoplasm] + pmet_r_3274 [lipid particle] → H+ [lipid particle] + stearate [lipid particle] + diglyceride (1-18:0, 2-16:1) [lipid particle]
   Genes: C5DXZ7_ZYGRC

90. TAG lipase (1-18:0, 2-16:1, 3-18:0), lipid particle (No2)
   0.00015579 prot_C5E0P4 [cytoplasm] + pmet_r_3274 [lipid particle] → H+ [lipid particle] + stearate [lipid particle] + diglyceride (1-18:0, 2-16:1) [lipid particle]
   Genes: C5E0P4_ZYGRC

91. TAG lipase (1-18:0, 2-16:1, 3-18:0), lipid particle (No3)
   0.00015579 prot_C5DSL5 [cytoplasm] + pmet_r_3274 [lipid particle] → H+ [lipid particle] + stearate [lipid particle] + diglyceride (1-18:0, 2-16:1) [lipid particle]
   Genes: C5DSL5_ZYGRC

92. TAG lipase (1-18:0, 2-16:1, 3-18:1), lipid particle (arm)
   triglyceride (1-18:0, 2-16:1, 3-18:1) + H2O → pmet_r_3275  (lipid particle)
   Genes: C5DXZ7_ZYGRC or C5E0P4_ZYGRC or C5DSL5_ZYGRC

93. TAG lipase (1-18:0, 2-16:1, 3-18:1), lipid particle (No1)
   0.00015579 prot_C5DXZ7 [cytoplasm] + pmet_r_3275 [lipid particle] → H+ [lipid particle] + oleate [lipid particle] + diglyceride (1-18:0, 2-16:1) [lipid particle]
   Genes: C5DXZ7_ZYGRC

94. TAG lipase (1-18:0, 2-16:1, 3-18:1), lipid particle (No2)
   0.00015579 prot_C5E0P4 [cytoplasm] + pmet_r_3275 [lipid particle] → H+ [lipid particle] + oleate [lipid particle] + diglyceride (1-18:0, 2-16:1) [lipid particle]
   Genes: C5E0P4_ZYGRC

95. TAG lipase (1-18:0, 2-16:1, 3-18:1), lipid particle (No3)
   0.00015579 prot_C5DSL5 [cytoplasm] + pmet_r_3275 [lipid particle] → H+ [lipid particle] + oleate [lipid particle] + diglyceride (1-18:0, 2-16:1) [lipid particle]
   Genes: C5DSL5_ZYGRC

96. TAG lipase (1-18:1, 2-16:1, 3-16:0), lipid particle (arm)
   triglyceride (1-18:1, 2-16:1, 3-16:0) + H2O → pmet_r_3276  (lipid particle)
   Genes: C5DXZ7_ZYGRC or C5E0P4_ZYGRC or C5DSL5_ZYGRC

97. TAG lipase (1-18:1, 2-16:1, 3-16:0), lipid particle (No1)
   0.00015579 prot_C5DXZ7 [cytoplasm] + pmet_r_3276 [lipid particle] → H+ [lipid particle] + palmitate [lipid particle] + diglyceride (1-18:1, 2-16:1) [lipid particle]
   Genes: C5DXZ7_ZYGRC

98. TAG lipase (1-18:1, 2-16:1, 3-16:0), lipid particle (No2)
   0.00015579 prot_C5E0P4 [cytoplasm] + pmet_r_3276 [lipid particle] → H+ [lipid particle] + palmitate [lipid particle] + diglyceride (1-18:1, 2-16:1) [lipid particle]
   Genes: C5E0P4_ZYGRC

99. TAG lipase (1-18:1, 2-16:1, 3-16:0), lipid particle (No3)
   0.00015579 prot_C5DSL5 [cytoplasm] + pmet_r_3276 [lipid particle] → H+ [lipid particle] + palmitate [lipid particle] + diglyceride (1-18:1, 2-16:1) [lipid particle]
   Genes: C5DSL5_ZYGRC

100. TAG lipase (1-18:1, 2-16:1, 3-16:1), lipid particle (arm)
   triglyceride (1-18:1, 2-16:1, 3-16:1) + H2O → pmet_r_3277  (lipid particle)
   Genes: C5DXZ7_ZYGRC or C5E0P4_ZYGRC or C5DSL5_ZYGRC

101. TAG lipase (1-18:1, 2-16:1, 3-16:1), lipid particle (No1)
   0.00015579 prot_C5DXZ7 [cytoplasm] + pmet_r_3277 [lipid particle] → H+ [lipid particle] + palmitoleate [lipid particle] + diglyceride (1-18:1, 2-16:1) [lipid particle]
   Genes: C5DXZ7_ZYGRC

102. TAG lipase (1-18:1, 2-16:1, 3-16:1), lipid particle (No2)
   0.00015579 prot_C5E0P4 [cytoplasm] + pmet_r_3277 [lipid particle] → H+ [lipid particle] + palmitoleate [lipid particle] + diglyceride (1-18:1, 2-16:1) [lipid particle]
   Genes: C5E0P4_ZYGRC

103. TAG lipase (1-18:1, 2-16:1, 3-16:1), lipid particle (No3)
   0.00015579 prot_C5DSL5 [cytoplasm] + pmet_r_3277 [lipid particle] → H+ [lipid particle] + palmitoleate [lipid particle] + diglyceride (1-18:1, 2-16:1) [lipid particle]
   Genes: C5DSL5_ZYGRC

104. TAG lipase (1-18:1, 2-16:1, 3-18:0), lipid particle (arm)
   triglyceride (1-18:1, 2-16:1, 3-18:0) + H2O → pmet_r_3278  (lipid particle)
   Genes: C5DXZ7_ZYGRC or C5E0P4_ZYGRC or C5DSL5_ZYGRC

105. TAG lipase (1-18:1, 2-16:1, 3-18:0), lipid particle (No1)
   0.00015579 prot_C5DXZ7 [cytoplasm] + pmet_r_3278 [lipid particle] → H+ [lipid particle] + stearate [lipid particle] + diglyceride (1-18:1, 2-16:1) [lipid particle]
   Genes: C5DXZ7_ZYGRC

106. TAG lipase (1-18:1, 2-16:1, 3-18:0), lipid particle (No2)
   0.00015579 prot_C5E0P4 [cytoplasm] + pmet_r_3278 [lipid particle] → H+ [lipid particle] + stearate [lipid particle] + diglyceride (1-18:1, 2-16:1) [lipid particle]
   Genes: C5E0P4_ZYGRC

107. TAG lipase (1-18:1, 2-16:1, 3-18:0), lipid particle (No3)
   0.00015579 prot_C5DSL5 [cytoplasm] + pmet_r_3278 [lipid particle] → H+ [lipid particle] + stearate [lipid particle] + diglyceride (1-18:1, 2-16:1) [lipid particle]
   Genes: C5DSL5_ZYGRC

108. TAG lipase (1-18:1, 2-16:1, 3-18:1), lipid particle (arm)
   triglyceride (1-18:1, 2-16:1, 3-18:1) + H2O → pmet_r_3279  (lipid particle)
   Genes: C5DXZ7_ZYGRC or C5E0P4_ZYGRC or C5DSL5_ZYGRC

109. TAG lipase (1-18:1, 2-16:1, 3-18:1), lipid particle (No1)
   0.00015579 prot_C5DXZ7 [cytoplasm] + pmet_r_3279 [lipid particle] → H+ [lipid particle] + oleate [lipid particle] + diglyceride (1-18:1, 2-16:1) [lipid particle]
   Genes: C5DXZ7_ZYGRC

110. TAG lipase (1-18:1, 2-16:1, 3-18:1), lipid particle (No2)
   0.00015579 prot_C5E0P4 [cytoplasm] + pmet_r_3279 [lipid particle] → H+ [lipid particle] + oleate [lipid particle] + diglyceride (1-18:1, 2-16:1) [lipid particle]
   Genes: C5E0P4_ZYGRC

111. TAG lipase (1-18:1, 2-16:1, 3-18:1), lipid particle (No3)
   0.00015579 prot_C5DSL5 [cytoplasm] + pmet_r_3279 [lipid particle] → H+ [lipid particle] + oleate [lipid particle] + diglyceride (1-18:1, 2-16:1) [lipid particle]
   Genes: C5DSL5_ZYGRC

112. TAG lipase (1-16:0, 2-18:1, 3-16:0), lipid particle (arm)
   triglyceride (1-16:0, 2-18:1, 3-16:0) + H2O → pmet_r_3280  (lipid particle)
   Genes: C5DXZ7_ZYGRC or C5E0P4_ZYGRC or C5DSL5_ZYGRC

113. TAG lipase (1-16:0, 2-18:1, 3-16:0), lipid particle (No1)
   0.00015579 prot_C5DXZ7 [cytoplasm] + pmet_r_3280 [lipid particle] → H+ [lipid particle] + palmitate [lipid particle] + diglyceride (1-16:0, 2-18:1) [lipid particle]
   Genes: C5DXZ7_ZYGRC

114. TAG lipase (1-16:0, 2-18:1, 3-16:0), lipid particle (No2)
   0.00015579 prot_C5E0P4 [cytoplasm] + pmet_r_3280 [lipid particle] → H+ [lipid particle] + palmitate [lipid particle] + diglyceride (1-16:0, 2-18:1) [lipid particle]
   Genes: C5E0P4_ZYGRC

115. TAG lipase (1-16:0, 2-18:1, 3-16:0), lipid particle (No3)
   0.00015579 prot_C5DSL5 [cytoplasm] + pmet_r_3280 [lipid particle] → H+ [lipid particle] + palmitate [lipid particle] + diglyceride (1-16:0, 2-18:1) [lipid particle]
   Genes: C5DSL5_ZYGRC

116. TAG lipase (1-16:0, 2-18:1, 3-16:1), lipid particle (arm)
   triglyceride (1-16:0, 2-18:1, 3-16:1) + H2O → pmet_r_3281  (lipid particle)
   Genes: C5DXZ7_ZYGRC or C5E0P4_ZYGRC or C5DSL5_ZYGRC

117. TAG lipase (1-16:0, 2-18:1, 3-16:1), lipid particle (No1)
   0.00015579 prot_C5DXZ7 [cytoplasm] + pmet_r_3281 [lipid particle] → H+ [lipid particle] + palmitoleate [lipid particle] + diglyceride (1-16:0, 2-18:1) [lipid particle]
   Genes: C5DXZ7_ZYGRC

118. TAG lipase (1-16:0, 2-18:1, 3-16:1), lipid particle (No2)
   0.00015579 prot_C5E0P4 [cytoplasm] + pmet_r_3281 [lipid particle] → H+ [lipid particle] + palmitoleate [lipid particle] + diglyceride (1-16:0, 2-18:1) [lipid particle]
   Genes: C5E0P4_ZYGRC